Target: PLEKHJ1
Organism: Homo sapiens
Evidence: text mining, prediction, high-throughput screens or automatic expansion of pathway diagrams; not curated as such by hand
Identifier: Q9NW61
Protein name: Pleckstrin homology domain-containing family J member 1

Text-mined or predicted regulation:
1. Transcription factors without a cited paper, each regulates transcription of PLEKHJ1: CEBPA, EGR1, ETS1, FOXP1, HNF4A, MITF, STAT1, TFAP2C [PAZAR, DoRothEA confidence D]; CTCF [ENCODE-proximal, PAZAR, DoRothEA confidence D]; E2F4 [ARACNe-GTEx, PAZAR, DoRothEA confidence D]; MXI1, RAD21 [ENCODE-proximal]; SMAD5, ZBED1, ZFX [ReMap, DoRothEA confidence D]